# Base excision repair - Candidatus Phytoplasma ziziphi
KEGG pathway pzi03410
Organism: Candidatus Phytoplasma ziziphi (Prokaryotes > Bacteria > Mycoplasmatota > Phytoplasma)
Derived from the reference map by orthology, which does not show that the pathway is active here.
Class: Genetic Information Processing > Replication and repair

Base excision repair (BER) is the predominant DNA damage repair pathway for the processing of small base lesions, derived from oxidation and alkylation damages. BER is normally defined as DNA repair initiated by lesion-specific DNA glycosylases and completed by either of the two sub-pathways: short-patch BER where only one nucleotide is replaced and long-patch BER where 2-13 nucleotides are replaced. Each sub-pathway of BER relies on the formation of protein complexes that assemble at the site of the DNA lesion and facilitate repair in a coordinated fashion. This process of complex formation appears to provide an increase in specificity and efficiency to the BER pathway, thereby facilitating the maintenance of genome integrity by preventing the accumulation of highly toxic repair intermediates.

## Genes
* CWO85_00325: uracil-DNA glycosylase [K03648; EC 3.2.2.27]
* CWO85_00645: DNA-formamidopyrimidine glycosylase [K10563; EC 3.2.2.23, 4.2.99.18]
* CWO85_00490: deoxyribonuclease IV [K01151; EC 3.1.21.2]
* CWO85_03540: DNA ligase (NAD(+)) LigA [K01972; EC 6.5.1.2]
